Mureine biosynthesis in Pseudothermotoga lettingae TMO

Genome GCF_000017865.1 (Thermotogota); 10 of 11 orthologous groups present.

- MurA, UDP-N-acetylglucosamine enolpyruvyl transferase (COG0766; EC 2.5.1.7): TLET_RS08325 (WP_012003650.1, 419 aa)
- MurB, UDP-N-acetylmuramate dehydrogenase (COG0812; 1.3.1.98): TLET_RS02765 (WP_012002587.1, 284 aa)
- MurC, UDP-N-acetylmuramate-alanine ligase (COG0773; EC 6.3.2.8): TLET_RS03265 (WP_012002687.1, 445 aa)
- MurD, UDP-N-acetylmuramoylalanine-D-glutamate ligase (COG0771; EC 6.3.2.9): TLET_RS03250 (WP_012002684.1, 430 aa)
- MurE, UDP-N-acetylmuramyl tripeptide synthase (COG0769; EC 6.3.2.13): TLET_RS09160 (WP_012003813.1, 492 aa)
- MurF, UDP-N-acetylmuramyl pentapeptide synthase (COG0770; EC 6.3.2.10): TLET_RS05970 (WP_012003212.1, 382 aa), TLET_RS09165 (WP_012003814.1, 422 aa)
- Rfe, UDP-N-acetylmuramyl pentapeptide phosphotransferase/UDP-N-acetylglucosamine-1-phosphate transferase (COG0472; EC 2.7.8.13): TLET_RS03945 (WP_012002820.1, 302 aa), TLET_RS05150 (WP_012003052.1, 291 aa), TLET_RS09170 (WP_012003815.1, 300 aa)
- MurG, UDP-N-acetylglucosamine:LPS N-acetylglucosamine transferase (COG0707; EC 2.4.1.227): TLET_RS03260 (WP_012002686.1, 339 aa)
- MurI, Glutamate racemase (COG0796; EC 5.1.1.3): TLET_RS10625 (WP_012002572.1, 278 aa)
- DdlA, D-alanine-D-alanine ligase (COG1181; EC 6.3.2.4): TLET_RS04270 (WP_012002881.1, 334 aa), TLET_RS04590 (WP_012002945.1, 305 aa), TLET_RS09540 (WP_012003888.1, 296 aa)
Not found in this genome: Alr (COG0787)
